MapMan bin: Chromatin organisation > nucleosome remodeling > SWR1 chromatin remodeling complex > component SWC6
Species: Brassica napus
Database: MapMan bin assignment (PLAZA 5.0)
Identifier: 12.4.4.3
Parent bin: Chromatin organisation > nucleosome remodeling > SWR1 chromatin remodeling complex

Genes assigned to this bin (9):
A07p13430, A08p25520, C01p13430, C09p50330, A03p12230, C01p12950, C03p14340, A10p15820, C04p57300
